# Gtpbp10
Organism: Mus musculus (translated from human by orthology)
Evidence: text mining, prediction, high-throughput screens or automatic expansion of pathway diagrams; not curated as such by hand
Identifier: Q8K013
Protein name: GTP-binding protein 10

Text-mined or predicted regulation:
1. Transcription factors without a cited paper, each regulates transcription of Gtpbp10: Cebpa, Ctcf, Egr1, Ets1, Foxa1, Foxp1 [PAZAR, DoRothEA confidence D]; Zfp110, Zfp369 [ReMap, DoRothEA confidence D]